Galactose metabolism in Kumtagia ephedrae

Class: Carbohydrate metabolism. Proteins placed by automatic annotation (unreviewed entries).

Member: UDP-glucose 4-epimerase (EC 5.1.3.2). Genes: galE (C7I84_27985, A0A2P7RL97)
  UDP-alpha-D-glucose = UDP-alpha-D-galactose [RHEA:22168]
